# Lipid metabolism > glycerolipid biosynthesis > phosphatidylcholine > CTP:phosphorylcholine cytidylyltransferase

Organism: Pisum sativum
Source: MapMan bin assignment (PLAZA 5.0)

Genes assigned to this bin (2):
- Psat1g149880
- Psat5g106520

Identifier: 5.2.5.3
Parent bin: Lipid metabolism > glycerolipid biosynthesis > phosphatidylcholine
